Organism: Cohnella lubricantis. Proteins placed by automatic annotation (unreviewed entries).

Member: N-acetylmuramic acid 6-phosphate etherase (EC 4.2.1.126). Genes: murQ (H4Q31_15545, A0A841TBM9)
  N-acetyl-D-muramate 6-phosphate + H2O = N-acetyl-D-glucosamine 6-phosphate + (R)-lactate [RHEA:26410]

Pathway: N-acetylmuramate degradation (amino-sugar metabolism) in Cohnella lubricantis.
